# CAMK1D
Organism: Homo sapiens

Predicted complexes listed under this subunit:
CAMK1D, QPCTL [hu.MAP3]
TREML2, CAMK1D [hu.MAP3]
TREML2, CAMK1D, QPCTL [hu.MAP3]
CAMK1D, ACTRT2, QPCTL [hu.MAP3]